Organism: Hymenolepis diminuta. Proteins placed by automatic annotation (unreviewed entries).

Sub-pathway: 5,6,7,8-tetrahydrofolate from 7,8-dihydrofolate
Step 1 of 1: dihydrofolate reductase (EC 1.5.1.3). Genes: WMSIL1_LOCUS6336 (A0A564YKF2)
  (6S)-5,6,7,8-tetrahydrofolate + NADP(+) = 7,8-dihydrofolate + NADPH + H(+) [RHEA:15009]

Pathway: tetrahydrofolate biosynthesis (cofactor biosynthesis) in Hymenolepis diminuta.
